Organism: Flexilinea flocculi. Proteins placed by automatic annotation (unreviewed entries).

Member: phosphopentomutase (EC 5.4.2.7). Genes: deoB (ATC1_13826, A0A0S7BKN6)
  alpha-D-ribose 1-phosphate = D-ribose 5-phosphate [RHEA:18793]
  2-deoxy-alpha-D-ribose 1-phosphate = 2-deoxy-D-ribose 5-phosphate [RHEA:27658]

Pathway: 5-phospho-alpha-D-ribose 1-diphosphate biosynthesis (metabolic intermediate biosynthesis) in Flexilinea flocculi.
